Organism: Frankia alni ACN14a, genome GCF_000058485.1 (Actinomycetota); 11 of 12 orthologous groups of one pathway present.

- ModA, ABC-type molybdate transport system, periplasmic component (COG0725): FRAAL_RS16780 (WP_308204160.1, 266 aa)
- ModB, ABC-type molybdate transport system, permease component (COG4149): FRAAL_RS27550 (WP_011607360.1, 317 aa)
- ModC, ABC-type molybdate transport system, ATPase component (COG4148): FRAAL_RS07235 (WP_011602860.1, 140 aa), FRAAL_RS27545 (WP_011607359.1, 135 aa), FRAAL_RS28135 (WP_011607493.1, 140 aa)
- MoaA, GTP 3',8-cyclase MoaA (COG2896; EC 4.1.99.22): FRAAL_RS24735 (WP_011606755.1, 328 aa)
  GTP + AH2 + S-adenosyl-L-methionine = (8S)-3',8-cyclo-7,8-dihydroguanosine 5'-triphosphate + 5'-deoxyadenosine + L-methionine + A + H(+)
- MoaC, Molybdenum cofactor biosynthesis enzyme MoaC (COG0315; EC 4.6.1.17): FRAAL_RS27905 (WP_011607440.1, 197 aa)
  (8S)-3',8-cyclo-7,8-dihydroguanosine 5'-triphosphate = cyclic pyranopterin phosphate + diphosphate
- MoaE, Molybdopterin synthase catalytic subunit MoaE (COG0314; EC 2.8.1.12): FRAAL_RS26280 (WP_231861751.1, 132 aa)
  2 [molybdopterin-synthase sulfur-carrier protein]-C-terminal-Gly-aminoethanethioate + cyclic pyranopterin phosphate + H2O = molybdopterin + 2 [molybdopterin-synthase sulfur-carrier protein]-C-terminal Gly-Gly + 2 H(+)
- MoaD, Molybdopterin synthase sulfur carrier subunit MoaD (COG1977; EC 2.8.1.12): FRAAL_RS04015 (WP_231861500.1, 98 aa), FRAAL_RS06530 (WP_011602689.1, 106 aa)
  2 [molybdopterin-synthase sulfur-carrier protein]-C-terminal-Gly-aminoethanethioate + cyclic pyranopterin phosphate + H2O = molybdopterin + 2 [molybdopterin-synthase sulfur-carrier protein]-C-terminal Gly-Gly + 2 H(+)
- MobA, Molybdopterin-guanine dinucleotide biosynthesis protein A (COG0746; EC 2.7.7.77): FRAAL_RS24730 (WP_041939747.1, 205 aa)
  Mo-molybdopterin + GTP + H(+) = Mo-molybdopterin guanine dinucleotide + diphosphate
- ThiF, Molybdopterin biosynthesis adenylyltransferase (COG0476; EC 2.7.7.80): FRAAL_RS03645 (WP_011602090.1, 398 aa), FRAAL_RS21765 (WP_041939603.1, 476 aa), FRAAL_RS26380 (WP_011607102.1, 390 aa), FRAAL_RS28110 (WP_011607487.1, 255 aa), FRAAL_RS29695 (WP_231861429.1, 263 aa)
  [molybdopterin-synthase sulfur-carrier protein]-C-terminal Gly-Gly + ATP + H(+) = [molybdopterin-synthase sulfur-carrier protein]-C-terminal Gly-Gly-AMP + diphosphate
- MoeA, Molybdopterin Mo-transferase (COG0303; EC 2.10.1.1): FRAAL_RS27910 (WP_011607441.1, 448 aa)
  adenylyl-molybdopterin + molybdate = Mo-molybdopterin + AMP + H(+)
- MoaB, Molybdopterin adenylyltransferase MoaB/MogA (COG0521; EC 2.7.7.75): FRAAL_RS27900 (WP_041939888.1, 188 aa)
  molybdopterin + ATP + H(+) = adenylyl-molybdopterin + diphosphate
Not found in this genome: MobB (COG1763)

Pathway or system: Molybdopterin biosynthesis.
